Organism: Cynara cardunculus var. scolymus

Inferred computationally, by protein orthology, from the curated rice pathway; names of forms and residue numbers follow that pathway's proteins.

Steps, following the curated links (steps without a link are placed after those that make their inputs):

(1) 4-coumaroyl-CoA+shikimate+coumaroyl-CoA->4-coumaroylshikimate+coenzyme A
Equation: 4-coumaroyl-CoA + SKM + coumaroyl-CoA -> 4-coumaroylshikimate + CoA-SH
Compartment: cytosol
Enzyme or catalyst: Homologues of hydroxycinnamoyl-CoA:shikimate/quinate hydroxycinnamoyltransferase (LOC_OS02G39850.1), acyltransferase activity, transferring groups other than amino-acyl groups (EC 2.3.1)
Where:
  SKM = shikimic acid
  4-coumaroylshikimate = 4-coumaroylshikimic acid
  CoA-SH = coenzyme A(4-)
  Homologues of hydroxycinnamoyl-CoA:shikimate/quinate hydroxycinnamoyltransferase (LOC_OS02G39850.1) = any of Ccrd_022724, Ccrd_015561
Next: step 2

(2) 4-coumaroylshikimate+NADPH+O2->caffeoylshikimate+NADP++H2O
Equation: 4-coumaroylshikimate + NADPH + H+ + O2 -> caffeoylshikimate + NADP+ + H2O
Compartment: cytosol
Enzyme or catalyst: Homologues of 5-O-(4-coumaroyl)-D-quinate 3'-monooxygenase (LOC_OS05G41440.1), monooxygenase activity
Where:
  Homologues of 5-O-(4-coumaroyl)-D-quinate 3'-monooxygenase (LOC_OS05G41440.1) = any of Ccrd_018265, Ccrd_025643
Next: step 3

(3) caffeoylshikimate+coenzyme A->caffeoyl-CoA+shikimate
Equation: caffeoylshikimate + CoA-SH -> caffeoyl-CoA + SKM
Compartment: cytosol
Enzyme or catalyst: Homologues of hydroxycinnamoyl-CoA:shikimate/quinate hydroxycinnamoyltransferase (LOC_OS02G39850.1), acyltransferase activity, transferring groups other than amino-acyl groups (EC 2.3.1)

(4) 4-coumaroyl-CoA+quinate+coumaroyl-CoA->4-coumaroylquinate+coenzyme A
Equation: 4-coumaroyl-CoA + quinate + coumaroyl-CoA -> 4-coumaroylquinate + CoA-SH
Compartment: cytosol
Enzyme or catalyst: Homologues of hydroxycinnamoyl-CoA:shikimate/quinate hydroxycinnamoyltransferase (LOC_OS02G39850.1), acyltransferase activity, transferring groups other than amino-acyl groups (EC 2.3.1)
Where:
  quinate = (-)-quinic acid
Next: step 5

(5) 4-coumaroylquinate+NADPH+O2->caffeoylquinate+NADP++H2O
Equation: 4-coumaroylquinate + NADPH + H+ + O2 -> caffeoylquinate + NADP+ + H2O
Compartment: cytosol
Enzyme or catalyst: Homologues of 5-O-(4-coumaroyl)-D-quinate 3'-monooxygenase (LOC_OS05G41440.1), monooxygenase activity
Next: step 6

(6) caffeoylquinate+coenzyme A->caffeoyl-CoA+quinate
Equation: caffeoylquinate + CoA-SH -> caffeoyl-CoA + quinate
Compartment: cytosol
Enzyme or catalyst: Homologues of hydroxycinnamoyl-CoA:shikimate/quinate hydroxycinnamoyltransferase (LOC_OS02G39850.1), acyltransferase activity, transferring groups other than amino-acyl groups (EC 2.3.1)

(7) 4-coumaroyl-CoA+coumaroyl-CoA+NADPH->coumaraldehyde+NADP++coenzyme A
Equation: 4-coumaroyl-CoA + coumaroyl-CoA + NADPH + H+ -> coumaraldehyde + NADP+ + CoA-SH
Compartment: cytosol
Enzyme or catalyst: Ccrd_015577, cinnamoyl-CoA reductase (NADP+) activity (EC 1.2.1.44)
Next: step 8

(8) coumaraldehyde+NADPH->coumaryl-alcohol+NADP+
Equation: coumaraldehyde + NADPH + H+ -> coumaryl-alcohol + NADP+
Compartment: cytosol

(9) feruloyl-CoA+NADPH->coniferyl aldehyde+NADP++coenzyme A
Equation: feruloyl-CoA + NADPH -> coniferyl aldehyde + NADP+ + CoA-SH
Compartment: cytosol
Enzyme or catalyst: Ccrd_015577, cinnamoyl-CoA reductase (NADP+) activity (EC 1.2.1.44)
Where:
  feruloyl-CoA = trans-feruloyl-CoA
Next: step 10, step 11

(10) coniferyl aldehyde+NADPH+O2->5-hydroxy-coniferaldehyde+NADP++H2O
Equation: NADPH + O2 + H+ + coniferyl aldehyde -> 5-hydroxy-coniferaldehyde + NADP+ + H2O
Compartment: cytosol
Enzyme or catalyst: Homologues of cytochrome P450 (LOC_OS10G36848.1), monooxygenase activity
Where:
  Homologues of cytochrome P450 (LOC_OS10G36848.1) = any of Ccrd_005646, Ccrd_018817

(11) coniferyl aldehyde+NADPH->coniferyl alcohol+NADP+
Equation: coniferyl aldehyde + NADPH + H+ -> coniferyl alcohol + NADP+
Compartment: cytosol
Enzyme or catalyst: Homologues of cinnamyl alcohol dehydrogenase (LOC_OS02G09490.1), cinnamyl-alcohol dehydrogenase activity (EC 1.1.1.195)
Where:
  coniferyl alcohol = coniferol
  Homologues of cinnamyl alcohol dehydrogenase (LOC_OS02G09490.1) = any of Ccrd_010790, Ccrd_019823

(12) sinapaldehyde+NADPH->sinapyl-alcohol+NADP+
Equation: sinapaldehyde + NADPH + H+ -> sinapyl-alcohol + NADP+
Compartment: cytosol
Enzyme or catalyst: Homologues of cinnamyl alcohol dehydrogenase (LOC_OS02G09490.1), cinnamyl-alcohol dehydrogenase activity (EC 1.1.1.195)
Where:
  sinapaldehyde = (E)-sinapaldehyde

Genes (9): Ccrd_005646, Ccrd_010790, Ccrd_015561, Ccrd_015577, Ccrd_018265, Ccrd_018817, Ccrd_019823, Ccrd_022724, Ccrd_025643

Name of the pathway: Phenylpropanoid biosynthesis
Plant Reactome R-CCD-1119316; GO: phenylpropanoid biosynthetic process (GO:0009699)

Parent pathway: Secondary metabolism